Thymidylate biosynthesis in Mesotoga prima MesG1.Ag.4.2

Genome GCF_000147715.2 (Thermotogota); 3 of 7 orthologous groups present.

- NrdD, Anaerobic ribonucleoside-triphosphate reductase (COG1328; EC 1.1.98.6): THEBA_RS03900 (WP_014730527.1, 717 aa)
  a ribonucleoside 5'-triphosphate + formate + H(+) = a 2'-deoxyribonucleoside 5'-triphosphate + CO2 + H2O
- ThyX, Thymidylate synthase, FAD-dependent (COG1351; EC 2.1.1.148): THEBA_RS02770 (WP_014730357.1, 229 aa)
  dUMP + (6R)-5,10-methylene-5,6,7,8-tetrahydrofolate + NADPH + H(+) = dTMP + (6S)-5,6,7,8-tetrahydrofolate + NADP(+)
- Tmk, Thymidylate kinase (COG0125; EC 2.7.4.9): THEBA_RS00255 (WP_006487464.1, 209 aa)
  dTMP + ATP = dTDP + ADP
Not found in this genome: Dcd (COG0717), Dut (COG0756), Dut2 (COG4508), ThyA (COG0207)
